Phosphatidylinositol phosphate biosynthesis in Allokutzneria albata

Class: Phospholipid metabolism. Proteins placed by automatic annotation (unreviewed entries).

Member. Genes: SAMN04489726_7768 (A0A1H0DF90)
  a CDP-1,2-diacyl-sn-glycerol + 1D-myo-inositol 3-phosphate = a 1,2-diacyl-sn-glycero-3-phospho-(1D-myo-inositol-3-phosphate) + CMP + H(+) [RHEA:60504]
  1,2-di-(9Z-octadecenoyl)-sn-glycero-3-cytidine-5'-diphosphate + 1D-myo-inositol 3-phosphate = 1,2-di-(9Z-octadecenoyl)-sn-glycero-3-phospho-(1D-myo-inositol-3-phosphate) + CMP + H(+) [RHEA:61216]
